Ubiquinone and other terpenoid-quinone biosynthesis in Capnocytophaga granulosa ATCC 51502
Subsystem of AGORA2 Capnocytophaga granulosa ATCC 51502, a genome-scale metabolic model of Capnocytophaga granulosa ATCC 51502, version 2.01. It holds 12 reactions and 10 genes.

reaction | equation | compartment | EC | gene rule | PMID
OMBZLM: 2-Octaprenyl-6-methoxy-benzoquinol methylase | 2-Octaprenyl-6-methoxy-1,4-benzoquinol + S-Adenosyl-L-methionine => 2-Octaprenyl-3-methyl-6-methoxy- 1,4-benzoquinol + S-Adenosyl-L-homocysteine + H+ | cytosol | 2.1.1.201 | 641143.3.peg.1454 | -
AMMQT8r: S-adenosylmethione:2-demthylmenaquinone methyltransferase (menaquinone 8) | 2-Demethylmenaquinone 8 + S-Adenosyl-L-methionine <=> S-Adenosyl-L-homocysteine + H+ + Menaquinone 8 | cytosol | - | 641143.3.1454.peg | -
PHYQS: 2-heptaprenyl-1,4-naphthoquinone methyltransferase (EC 2.1.1.163) | S-Adenosyl-L-methionine + Demethylphylloquinone <=> S-Adenosyl-L-homocysteine + H+ + phylloquinone | cytosol | 2.1.1.- | g.32240.CDS.1257 or g.32240.CDS.1257 | -
SEPHCHS: 2-succinyl-5-enolpyruvyl-6-hydroxy-3-cyclohexene-1-carboxylic-acid synthase | 2-Oxoglutarate + H+ + Isochorismate => 2-Succinyl-5-enolpyruvyl-6-hydroxy-3-cyclohexene-1-carboxylate + CO2 | cytosol | 2.2.1.9 | 641143.3.381.peg | -
SUCBZS: O-succinylbenzoate-CoA synthase | 2-Succinyl-6-hydroxy-2,4-cyclohexadiene-1-carboxylate => H2O + o-Succinylbenzoate | cytosol | 4.2.1.- | 641143.3.1149.peg | -
SUCBZL: o-succinylbenzoate-CoA ligase | ATP + CoA + o-Succinylbenzoate => AMP + Diphosphate + O-Succinylbenzoyl-CoA | cytosol | 6.2.1.26 | 641143.3.424.peg | -
DHNAS: 1,4-dihydroxy-2-naphthoyl-CoA synthase | H+ + O-Succinylbenzoyl-CoA => 1,4-Dihydroxy-2-naphthoyl-CoA + H2O | cytosol | - | 641143.3.peg.241 | -
NPHS: naphthoate synthase | O-Succinylbenzoyl-CoA => CoA + 1,4-Dihydroxy-2-naphthoate | cytosol | 4.1.3.36 | 641143.3.241.peg | -
DHNAOPT: 1,4-dihydroxy-2-naphthoate octaprenyltransferase (EC 2.5.1.74) | 1,4-Dihydroxy-2-naphthoate + Phytyl diphosphate <=> CO2 + Demethylphylloquinone + H+ + Diphosphate | cytosol | 2.5.1.74 | g.32240.CDS.2148 | -
DHNAOT: 1,4-dihydroxy-2-naphthoate octaprenyltransferase | 1,4-Dihydroxy-2-naphthoate + all-trans-Octaprenyl diphosphate => 2-Demethylmenaquinone 8 + CO2 + H+ + Diphosphate | cytosol | - | 641143.3.2389.peg | -
DHNAOT4: 1,4-dihydroxy-2-naphthoate octaprenyltransferase | 1,4-Dihydroxy-2-naphthoate + H+ + all-trans-Octaprenyl diphosphate => 2-Demethylmenaquinol 8 + CO2 + Diphosphate | cytosol | 2.5.1.74 | g.32240.CDS.2148 | -
AMMQLT8: S-adenosylmethione:2-demthylmenaquinole methyltransferase (menaquinone 8) | 2-Demethylmenaquinol 8 + S-Adenosyl-L-methionine => S-Adenosyl-L-homocysteine + H+ + Menaquinol 8 | cytosol | 2.1.1.163 | 641143.3.peg.1454 | -